Cytoskeleton organisation > microfilament network > actin-membrane compartment interaction > NET-type actin-membrane nexus protein families > actin-binding protein (NET4)
Lupinus albus, MapMan bin assignment (PLAZA 5.0)

Identifier: 20.2.5.1.4
Parent bin: Cytoskeleton organisation > microfilament network > actin-membrane compartment interaction > NET-type actin-membrane nexus protein families

Genes assigned to this bin (5):
Lalb_Chr04g0251731, Lalb_Chr10g0103811, Lalb_Chr15g0085711, Lalb_Chr17g0345641, Lalb_Chr18g0054151
